Organism: Linum usitatissimum
Source: PlantRegMap (part 4 of 4)
Method: promoter scan with the factor's binding motif, no further support

Genes with the motif in their promoter, continued:
Lus10032343.g Lus10032352.g Lus10032353.g Lus10032358.g Lus10032364.g Lus10032365.g Lus10032368.g Lus10032374.g Lus10032378.g Lus10032382.g Lus10032388.g Lus10032390.g Lus10032391.g Lus10032397.g Lus10032399.g Lus10032405.g Lus10032407.g Lus10032409.g Lus10032415.g Lus10032417.g Lus10032428.g Lus10032435.g Lus10032439.g Lus10032450.g Lus10032453.g
Lus10032480.g Lus10032485.g Lus10032486.g Lus10032491.g Lus10032497.g Lus10032498.g Lus10032508.g Lus10032509.g Lus10032513.g Lus10032516.g Lus10032523.g Lus10032528.g Lus10032531.g Lus10032533.g Lus10032536.g Lus10032549.g Lus10032558.g Lus10032594.g Lus10032607.g Lus10032611.g Lus10032612.g Lus10032617.g Lus10032623.g Lus10032635.g Lus10032640.g
Lus10032652.g Lus10032657.g Lus10032671.g Lus10032680.g Lus10032682.g Lus10032704.g Lus10032714.g Lus10032728.g Lus10032741.g Lus10032755.g Lus10032756.g Lus10032764.g Lus10032765.g Lus10032774.g Lus10032780.g Lus10032787.g Lus10032789.g Lus10032796.g Lus10032798.g Lus10032800.g Lus10032815.g Lus10032819.g Lus10032829.g Lus10032869.g Lus10032871.g
Lus10032897.g Lus10032898.g Lus10032904.g Lus10032921.g Lus10032930.g Lus10032931.g Lus10032934.g Lus10032939.g Lus10032949.g Lus10032951.g Lus10032955.g Lus10032971.g Lus10032972.g Lus10032978.g Lus10033020.g Lus10033048.g Lus10033052.g Lus10033057.g Lus10033060.g Lus10033061.g Lus10033068.g Lus10033082.g Lus10033083.g Lus10033084.g Lus10033108.g
Lus10033117.g Lus10033128.g Lus10033167.g Lus10033177.g Lus10033184.g Lus10033185.g Lus10033205.g Lus10033208.g Lus10033209.g Lus10033214.g Lus10033215.g Lus10033228.g Lus10033232.g Lus10033238.g Lus10033242.g Lus10033245.g Lus10033246.g Lus10033262.g Lus10033287.g Lus10033293.g Lus10033302.g Lus10033308.g Lus10033313.g Lus10033317.g Lus10033325.g
Lus10033327.g Lus10033341.g Lus10033342.g Lus10033352.g Lus10033366.g Lus10033380.g Lus10033386.g Lus10033420.g Lus10033423.g Lus10033428.g Lus10033429.g Lus10033432.g Lus10033433.g Lus10033437.g Lus10033446.g Lus10033449.g Lus10033468.g Lus10033472.g Lus10033478.g Lus10033489.g Lus10033493.g Lus10033499.g Lus10033500.g Lus10033502.g Lus10033504.g
Lus10033508.g Lus10033509.g Lus10033511.g Lus10033513.g Lus10033518.g Lus10033528.g Lus10033535.g Lus10033550.g Lus10033555.g Lus10033558.g Lus10033563.g Lus10033565.g Lus10033566.g Lus10033570.g Lus10033572.g Lus10033573.g Lus10033576.g Lus10033579.g Lus10033580.g Lus10033583.g Lus10033584.g Lus10033592.g Lus10033593.g Lus10033594.g Lus10033598.g
Lus10033599.g Lus10033607.g Lus10033630.g Lus10033643.g Lus10033645.g Lus10033647.g Lus10033652.g Lus10033654.g Lus10033664.g Lus10033665.g Lus10033666.g Lus10033671.g Lus10033682.g Lus10033683.g Lus10033689.g Lus10033691.g Lus10033693.g Lus10033698.g Lus10033702.g Lus10033715.g Lus10033724.g Lus10033729.g Lus10033732.g Lus10033742.g Lus10033743.g
Lus10033748.g Lus10033749.g Lus10033753.g Lus10033754.g Lus10033758.g Lus10033776.g Lus10033777.g Lus10033814.g Lus10033819.g Lus10033846.g Lus10033850.g Lus10033860.g Lus10033862.g Lus10033869.g Lus10033876.g Lus10033877.g Lus10033882.g Lus10033885.g Lus10033886.g Lus10033893.g Lus10033911.g Lus10033923.g Lus10033935.g Lus10033937.g Lus10033938.g
Lus10033947.g Lus10033948.g Lus10033949.g Lus10033955.g Lus10033962.g Lus10033964.g Lus10033965.g Lus10033966.g Lus10033971.g Lus10033976.g Lus10033977.g Lus10033984.g Lus10033989.g Lus10033992.g Lus10034001.g Lus10034006.g Lus10034010.g Lus10034012.g Lus10034018.g Lus10034037.g Lus10034040.g Lus10034052.g Lus10034067.g Lus10034069.g Lus10034084.g
Lus10034091.g Lus10034095.g Lus10034096.g Lus10034098.g Lus10034104.g Lus10034110.g Lus10034113.g Lus10034114.g Lus10034116.g Lus10034127.g Lus10034138.g Lus10034142.g Lus10034143.g Lus10034149.g Lus10034154.g Lus10034156.g Lus10034162.g Lus10034174.g Lus10034175.g Lus10034177.g Lus10034178.g Lus10034179.g Lus10034180.g Lus10034196.g Lus10034199.g
Lus10034201.g Lus10034209.g Lus10034211.g Lus10034216.g Lus10034217.g Lus10034228.g Lus10034232.g Lus10034235.g Lus10034236.g Lus10034243.g Lus10034246.g Lus10034252.g Lus10034253.g Lus10034257.g Lus10034265.g Lus10034269.g Lus10034270.g Lus10034271.g Lus10034276.g Lus10034290.g Lus10034291.g Lus10034294.g Lus10034298.g Lus10034300.g Lus10034309.g
Lus10034312.g Lus10034313.g Lus10034316.g Lus10034325.g Lus10034334.g Lus10034345.g Lus10034346.g Lus10034347.g Lus10034352.g Lus10034363.g Lus10034374.g Lus10034397.g Lus10034400.g Lus10034405.g Lus10034429.g Lus10034432.g Lus10034441.g Lus10034443.g Lus10034449.g Lus10034465.g Lus10034482.g Lus10034485.g Lus10034488.g Lus10034492.g Lus10034495.g
Lus10034496.g Lus10034514.g Lus10034537.g Lus10034551.g Lus10034554.g Lus10034560.g Lus10034564.g Lus10034578.g Lus10034587.g Lus10034590.g Lus10034599.g Lus10034606.g Lus10034626.g Lus10034628.g Lus10034633.g Lus10034642.g Lus10034643.g Lus10034655.g Lus10034656.g Lus10034658.g Lus10034668.g Lus10034681.g Lus10034682.g Lus10034688.g Lus10034694.g
Lus10034695.g Lus10034700.g Lus10034719.g Lus10034720.g Lus10034721.g Lus10034724.g Lus10034726.g Lus10034747.g Lus10034748.g Lus10034756.g Lus10034763.g Lus10034768.g Lus10034777.g Lus10034784.g Lus10034786.g Lus10034788.g Lus10034801.g Lus10034807.g Lus10034821.g Lus10034830.g Lus10034834.g Lus10034840.g Lus10034844.g Lus10034886.g Lus10034892.g
Lus10034894.g Lus10034895.g Lus10034916.g Lus10034935.g Lus10034947.g Lus10034958.g Lus10034966.g Lus10034967.g Lus10034982.g Lus10034995.g Lus10035011.g Lus10035015.g Lus10035018.g Lus10035039.g Lus10035054.g Lus10035060.g Lus10035074.g Lus10035085.g Lus10035088.g Lus10035090.g Lus10035093.g Lus10035104.g Lus10035108.g Lus10035109.g Lus10035129.g
Lus10035130.g Lus10035144.g Lus10035151.g Lus10035152.g Lus10035154.g Lus10035165.g Lus10035173.g Lus10035183.g Lus10035188.g Lus10035216.g Lus10035217.g Lus10035224.g Lus10035227.g Lus10035228.g Lus10035240.g Lus10035247.g Lus10035256.g Lus10035258.g Lus10035260.g Lus10035265.g Lus10035272.g Lus10035273.g Lus10035284.g Lus10035287.g Lus10035288.g
Lus10035289.g Lus10035298.g Lus10035306.g Lus10035308.g Lus10035309.g Lus10035310.g Lus10035313.g Lus10035318.g Lus10035325.g Lus10035326.g Lus10035332.g Lus10035333.g Lus10035335.g Lus10035337.g Lus10035338.g Lus10035343.g Lus10035349.g Lus10035353.g Lus10035356.g Lus10035369.g Lus10035384.g Lus10035387.g Lus10035394.g Lus10035405.g Lus10035407.g
Lus10035409.g Lus10035410.g Lus10035425.g Lus10035444.g Lus10035449.g Lus10035451.g Lus10035452.g Lus10035458.g Lus10035459.g Lus10035460.g Lus10035463.g Lus10035469.g Lus10035470.g Lus10035472.g Lus10035491.g Lus10035498.g Lus10035504.g Lus10035512.g Lus10035513.g Lus10035521.g Lus10035538.g Lus10035545.g Lus10035551.g Lus10035564.g Lus10035568.g
Lus10035577.g Lus10035584.g Lus10035588.g Lus10035589.g Lus10035595.g Lus10035602.g Lus10035616.g Lus10035631.g Lus10035642.g Lus10035649.g Lus10035653.g Lus10035655.g Lus10035665.g Lus10035678.g Lus10035680.g Lus10035685.g Lus10035689.g Lus10035702.g Lus10035706.g Lus10035708.g Lus10035713.g Lus10035715.g Lus10035722.g Lus10035758.g Lus10035772.g
Lus10035779.g Lus10035791.g Lus10035802.g Lus10035803.g Lus10035811.g Lus10035825.g Lus10035856.g Lus10035865.g Lus10035895.g Lus10035897.g Lus10035916.g Lus10035929.g Lus10035967.g Lus10035968.g Lus10035969.g Lus10035976.g Lus10035980.g Lus10035994.g Lus10036007.g Lus10036032.g Lus10036034.g Lus10036035.g Lus10036036.g Lus10036040.g Lus10036044.g
Lus10036052.g Lus10036053.g Lus10036054.g Lus10036063.g Lus10036085.g Lus10036086.g Lus10036088.g Lus10036105.g Lus10036109.g Lus10036116.g Lus10036128.g Lus10036130.g Lus10036132.g Lus10036135.g Lus10036143.g Lus10036145.g Lus10036149.g Lus10036195.g Lus10036197.g Lus10036207.g Lus10036211.g Lus10036216.g Lus10036226.g Lus10036228.g Lus10036232.g
Lus10036233.g Lus10036251.g Lus10036253.g Lus10036286.g Lus10036297.g Lus10036301.g Lus10036314.g Lus10036326.g Lus10036329.g Lus10036333.g Lus10036348.g Lus10036349.g Lus10036367.g Lus10036377.g Lus10036380.g Lus10036382.g Lus10036390.g Lus10036399.g Lus10036401.g Lus10036404.g Lus10036406.g Lus10036424.g Lus10036448.g Lus10036452.g Lus10036453.g
Lus10036457.g Lus10036458.g Lus10036461.g Lus10036466.g Lus10036469.g Lus10036474.g Lus10036476.g Lus10036485.g Lus10036490.g Lus10036492.g Lus10036496.g Lus10036498.g Lus10036502.g Lus10036503.g Lus10036506.g Lus10036519.g Lus10036529.g Lus10036531.g Lus10036536.g Lus10036540.g Lus10036544.g Lus10036549.g Lus10036556.g Lus10036557.g Lus10036563.g
Lus10036566.g Lus10036572.g Lus10036574.g Lus10036578.g Lus10036585.g Lus10036586.g Lus10036596.g Lus10036607.g Lus10036612.g Lus10036645.g Lus10036647.g Lus10036650.g Lus10036655.g Lus10036666.g Lus10036667.g Lus10036671.g Lus10036675.g Lus10036677.g Lus10036678.g Lus10036681.g Lus10036682.g Lus10036683.g Lus10036684.g Lus10036686.g Lus10036690.g
Lus10036691.g Lus10036694.g Lus10036699.g Lus10036704.g Lus10036709.g Lus10036729.g Lus10036731.g Lus10036766.g Lus10036767.g Lus10036776.g Lus10036788.g Lus10036797.g Lus10036800.g Lus10036801.g Lus10036815.g Lus10036826.g Lus10036837.g Lus10036840.g Lus10036851.g Lus10036852.g Lus10036857.g Lus10036874.g Lus10036877.g Lus10036879.g Lus10036881.g
Lus10036882.g Lus10036885.g Lus10036892.g Lus10036893.g Lus10036912.g Lus10036913.g Lus10036915.g Lus10036916.g Lus10036931.g Lus10036949.g Lus10036952.g Lus10036953.g Lus10036960.g Lus10036967.g Lus10036968.g Lus10036974.g Lus10036980.g Lus10036992.g Lus10036996.g Lus10037022.g Lus10037023.g Lus10037024.g Lus10037034.g Lus10037045.g Lus10037056.g
Lus10037067.g Lus10037069.g Lus10037070.g Lus10037072.g Lus10037073.g Lus10037091.g Lus10037100.g Lus10037107.g Lus10037115.g Lus10037116.g Lus10037124.g Lus10037128.g Lus10037129.g Lus10037131.g Lus10037134.g Lus10037141.g Lus10037145.g Lus10037153.g Lus10037163.g Lus10037164.g Lus10037172.g Lus10037182.g Lus10037195.g Lus10037201.g Lus10037218.g
Lus10037224.g Lus10037229.g Lus10037232.g Lus10037239.g Lus10037242.g Lus10037250.g Lus10037255.g Lus10037267.g Lus10037273.g Lus10037289.g Lus10037299.g Lus10037311.g Lus10037317.g Lus10037334.g Lus10037340.g Lus10037351.g Lus10037376.g Lus10037404.g Lus10037421.g Lus10037422.g Lus10037424.g Lus10037435.g Lus10037438.g Lus10037444.g Lus10037447.g
Lus10037448.g Lus10037450.g Lus10037454.g Lus10037456.g Lus10037458.g Lus10037460.g Lus10037462.g Lus10037468.g Lus10037470.g Lus10037478.g Lus10037479.g Lus10037489.g Lus10037490.g Lus10037491.g Lus10037499.g Lus10037501.g Lus10037514.g Lus10037516.g Lus10037528.g Lus10037533.g Lus10037555.g Lus10037556.g Lus10037558.g Lus10037560.g Lus10037567.g
Lus10037572.g Lus10037574.g Lus10037577.g Lus10037580.g Lus10037589.g Lus10037591.g Lus10037601.g Lus10037606.g Lus10037611.g Lus10037622.g Lus10037623.g Lus10037630.g Lus10037635.g Lus10037636.g Lus10037638.g Lus10037639.g Lus10037643.g Lus10037651.g Lus10037657.g Lus10037669.g Lus10037670.g Lus10037677.g Lus10037686.g Lus10037687.g Lus10037688.g
Lus10037690.g Lus10037694.g Lus10037698.g Lus10037703.g Lus10037705.g Lus10037706.g Lus10037707.g Lus10037708.g Lus10037716.g Lus10037717.g Lus10037741.g Lus10037750.g Lus10037764.g Lus10037765.g Lus10037767.g Lus10037768.g Lus10037771.g Lus10037778.g Lus10037781.g Lus10037786.g Lus10037795.g Lus10037805.g Lus10037807.g Lus10037811.g Lus10037816.g
Lus10037818.g Lus10037827.g Lus10037835.g Lus10037838.g Lus10037848.g Lus10037849.g Lus10037855.g Lus10037863.g Lus10037879.g Lus10037893.g Lus10037896.g Lus10037899.g Lus10037900.g Lus10037901.g Lus10037907.g Lus10037917.g Lus10037918.g Lus10037919.g Lus10037920.g Lus10037932.g Lus10037942.g Lus10037947.g Lus10037948.g Lus10037953.g Lus10037960.g
Lus10037969.g Lus10038001.g Lus10038003.g Lus10038004.g Lus10038005.g Lus10038008.g Lus10038009.g Lus10038010.g Lus10038012.g Lus10038014.g Lus10038023.g Lus10038024.g Lus10038030.g Lus10038033.g Lus10038038.g Lus10038042.g Lus10038045.g Lus10038046.g Lus10038061.g Lus10038073.g Lus10038074.g Lus10038076.g Lus10038083.g Lus10038118.g Lus10038121.g
Lus10038136.g Lus10038148.g Lus10038151.g Lus10038157.g Lus10038184.g Lus10038185.g Lus10038200.g Lus10038205.g Lus10038206.g Lus10038214.g Lus10038215.g Lus10038217.g Lus10038225.g Lus10038229.g Lus10038246.g Lus10038255.g Lus10038256.g Lus10038260.g Lus10038281.g Lus10038286.g Lus10038299.g Lus10038302.g Lus10038303.g Lus10038313.g Lus10038323.g
Lus10038330.g Lus10038333.g Lus10038350.g Lus10038352.g Lus10038355.g Lus10038365.g Lus10038366.g Lus10038367.g Lus10038372.g Lus10038379.g Lus10038387.g Lus10038392.g Lus10038394.g Lus10038399.g Lus10038402.g Lus10038403.g Lus10038406.g Lus10038407.g Lus10038410.g Lus10038412.g Lus10038413.g Lus10038414.g Lus10038415.g Lus10038420.g Lus10038424.g
Lus10038431.g Lus10038432.g Lus10038433.g Lus10038435.g Lus10038440.g Lus10038446.g Lus10038455.g Lus10038460.g Lus10038461.g Lus10038488.g Lus10038494.g Lus10038496.g Lus10038497.g Lus10038498.g Lus10038511.g Lus10038514.g Lus10038519.g Lus10038524.g Lus10038526.g Lus10038541.g Lus10038546.g Lus10038560.g Lus10038612.g Lus10038646.g Lus10038650.g
Lus10038653.g Lus10038654.g Lus10038665.g Lus10038680.g Lus10038681.g Lus10038682.g Lus10038684.g Lus10038687.g Lus10038689.g Lus10038691.g Lus10038693.g Lus10038696.g Lus10038714.g Lus10038725.g Lus10038727.g Lus10038728.g Lus10038729.g Lus10038738.g Lus10038739.g Lus10038746.g Lus10038750.g Lus10038752.g Lus10038756.g Lus10038765.g Lus10038779.g
Lus10038783.g Lus10038787.g Lus10038797.g Lus10038798.g Lus10038804.g Lus10038805.g Lus10038812.g Lus10038817.g Lus10038818.g Lus10038823.g Lus10038825.g Lus10038830.g Lus10038841.g Lus10038844.g Lus10038847.g Lus10038853.g Lus10038854.g Lus10038867.g Lus10038869.g Lus10038882.g Lus10038884.g Lus10038885.g Lus10038890.g Lus10038893.g Lus10038897.g
Lus10038908.g Lus10038911.g Lus10038913.g Lus10038914.g Lus10038915.g Lus10038923.g Lus10038924.g Lus10038930.g Lus10038940.g Lus10038942.g Lus10038945.g Lus10038951.g Lus10038957.g Lus10038963.g Lus10038964.g Lus10038965.g Lus10038975.g Lus10038977.g Lus10038994.g Lus10038996.g Lus10038997.g Lus10039016.g Lus10039018.g Lus10039019.g Lus10039021.g
Lus10039036.g Lus10039045.g Lus10039064.g Lus10039076.g Lus10039080.g Lus10039081.g Lus10039083.g Lus10039103.g Lus10039108.g Lus10039112.g Lus10039119.g Lus10039120.g Lus10039129.g Lus10039130.g Lus10039131.g Lus10039143.g Lus10039145.g Lus10039151.g Lus10039155.g Lus10039162.g Lus10039173.g Lus10039174.g Lus10039178.g Lus10039180.g Lus10039189.g
Lus10039193.g Lus10039203.g Lus10039204.g Lus10039205.g Lus10039223.g Lus10039224.g Lus10039226.g Lus10039235.g Lus10039238.g Lus10039242.g Lus10039247.g Lus10039248.g Lus10039251.g Lus10039253.g Lus10039255.g Lus10039263.g Lus10039267.g Lus10039271.g Lus10039275.g Lus10039277.g Lus10039278.g Lus10039294.g Lus10039295.g Lus10039298.g Lus10039300.g
Lus10039302.g Lus10039311.g Lus10039313.g Lus10039317.g Lus10039334.g Lus10039339.g Lus10039340.g Lus10039349.g Lus10039356.g Lus10039402.g Lus10039404.g Lus10039416.g Lus10039440.g Lus10039445.g Lus10039457.g Lus10039465.g Lus10039467.g Lus10039471.g Lus10039475.g Lus10039486.g Lus10039500.g Lus10039501.g Lus10039518.g Lus10039521.g Lus10039525.g
Lus10039537.g Lus10039546.g Lus10039550.g Lus10039556.g Lus10039570.g Lus10039571.g Lus10039582.g Lus10039585.g Lus10039587.g Lus10039592.g Lus10039594.g Lus10039599.g Lus10039625.g Lus10039628.g Lus10039632.g Lus10039635.g Lus10039641.g Lus10039661.g Lus10039665.g Lus10039667.g Lus10039670.g Lus10039675.g Lus10039683.g Lus10039688.g Lus10039689.g
Lus10039693.g Lus10039701.g Lus10039703.g Lus10039713.g Lus10039719.g Lus10039720.g Lus10039721.g Lus10039722.g Lus10039726.g Lus10039727.g Lus10039745.g Lus10039752.g Lus10039755.g Lus10039759.g Lus10039770.g Lus10039774.g Lus10039775.g Lus10039781.g Lus10039791.g Lus10039793.g Lus10039796.g Lus10039800.g Lus10039804.g Lus10039812.g Lus10039818.g
Lus10039823.g Lus10039824.g Lus10039828.g Lus10039834.g Lus10039840.g Lus10039856.g Lus10039857.g Lus10039867.g Lus10039870.g Lus10039872.g Lus10039875.g Lus10039878.g Lus10039879.g Lus10039882.g Lus10039883.g Lus10039884.g Lus10039887.g Lus10039888.g Lus10039890.g Lus10039893.g Lus10039897.g Lus10039900.g Lus10039901.g Lus10039902.g Lus10039903.g
Lus10039923.g Lus10039929.g Lus10039954.g Lus10039962.g Lus10039963.g Lus10039966.g Lus10039973.g Lus10039985.g Lus10040005.g Lus10040006.g Lus10040011.g Lus10040025.g Lus10040038.g Lus10040049.g Lus10040069.g Lus10040070.g Lus10040077.g Lus10040089.g Lus10040091.g Lus10040096.g Lus10040110.g Lus10040111.g Lus10040118.g Lus10040123.g Lus10040125.g
Lus10040128.g Lus10040141.g Lus10040142.g Lus10040147.g Lus10040148.g Lus10040152.g Lus10040157.g Lus10040158.g Lus10040161.g Lus10040162.g Lus10040176.g Lus10040182.g Lus10040183.g Lus10040191.g Lus10040193.g Lus10040196.g Lus10040201.g Lus10040203.g Lus10040205.g Lus10040206.g Lus10040219.g Lus10040224.g Lus10040229.g Lus10040230.g Lus10040232.g
Lus10040234.g Lus10040238.g Lus10040247.g Lus10040257.g Lus10040258.g Lus10040259.g Lus10040266.g Lus10040272.g Lus10040275.g Lus10040279.g Lus10040293.g Lus10040294.g Lus10040339.g Lus10040342.g Lus10040343.g Lus10040344.g Lus10040349.g Lus10040352.g Lus10040353.g Lus10040370.g Lus10040371.g Lus10040388.g Lus10040390.g Lus10040403.g Lus10040407.g
Lus10040409.g Lus10040410.g Lus10040412.g Lus10040422.g Lus10040423.g Lus10040425.g Lus10040434.g Lus10040436.g Lus10040439.g Lus10040445.g Lus10040448.g Lus10040449.g Lus10040450.g Lus10040458.g Lus10040461.g Lus10040470.g Lus10040471.g Lus10040476.g Lus10040483.g Lus10040484.g Lus10040493.g Lus10040494.g Lus10040495.g Lus10040498.g Lus10040504.g
Lus10040505.g Lus10040506.g Lus10040508.g Lus10040525.g Lus10040544.g Lus10040548.g Lus10040549.g Lus10040566.g Lus10040600.g Lus10040607.g Lus10040611.g Lus10040615.g Lus10040627.g Lus10040629.g Lus10040633.g Lus10040634.g Lus10040635.g Lus10040638.g Lus10040650.g Lus10040651.g Lus10040653.g Lus10040659.g Lus10040662.g Lus10040663.g Lus10040678.g
Lus10040688.g Lus10040694.g Lus10040697.g Lus10040700.g Lus10040706.g Lus10040708.g Lus10040709.g Lus10040726.g Lus10040748.g Lus10040753.g Lus10040757.g Lus10040760.g Lus10040768.g Lus10040780.g Lus10040785.g Lus10040797.g Lus10040798.g Lus10040801.g Lus10040804.g Lus10040808.g Lus10040816.g Lus10040821.g Lus10040823.g Lus10040838.g Lus10040840.g
Lus10040841.g Lus10040858.g Lus10040871.g Lus10040872.g Lus10040881.g Lus10040889.g Lus10040895.g Lus10040898.g Lus10040900.g Lus10040902.g Lus10040916.g Lus10040924.g Lus10040928.g Lus10040936.g Lus10040939.g Lus10040960.g Lus10040970.g Lus10040977.g Lus10040978.g Lus10040983.g Lus10041002.g Lus10041007.g Lus10041011.g Lus10041017.g Lus10041020.g
Lus10041027.g Lus10041029.g Lus10041036.g Lus10041047.g Lus10041049.g Lus10041052.g Lus10041060.g Lus10041066.g Lus10041070.g Lus10041071.g Lus10041076.g Lus10041077.g Lus10041079.g Lus10041100.g Lus10041108.g Lus10041130.g Lus10041134.g Lus10041147.g Lus10041148.g Lus10041158.g Lus10041167.g Lus10041174.g Lus10041178.g Lus10041191.g Lus10041193.g
Lus10041204.g Lus10041205.g Lus10041206.g Lus10041210.g Lus10041214.g Lus10041219.g Lus10041241.g Lus10041242.g Lus10041256.g Lus10041258.g Lus10041267.g Lus10041274.g Lus10041277.g Lus10041287.g Lus10041294.g Lus10041308.g Lus10041312.g Lus10041336.g Lus10041343.g Lus10041350.g Lus10041352.g Lus10041361.g Lus10041364.g Lus10041366.g Lus10041371.g
Lus10041384.g Lus10041386.g Lus10041387.g Lus10041388.g Lus10041393.g Lus10041395.g Lus10041397.g Lus10041407.g Lus10041410.g Lus10041419.g Lus10041423.g Lus10041433.g Lus10041440.g Lus10041447.g Lus10041451.g Lus10041456.g Lus10041459.g Lus10041460.g Lus10041462.g Lus10041464.g Lus10041467.g Lus10041474.g Lus10041478.g Lus10041493.g Lus10041494.g
Lus10041500.g Lus10041511.g Lus10041513.g Lus10041514.g Lus10041523.g Lus10041528.g Lus10041529.g Lus10041533.g Lus10041543.g Lus10041548.g Lus10041554.g Lus10041556.g Lus10041562.g Lus10041573.g Lus10041585.g Lus10041591.g Lus10041593.g Lus10041607.g Lus10041612.g Lus10041623.g Lus10041629.g Lus10041633.g Lus10041650.g Lus10041651.g Lus10041656.g
Lus10041657.g Lus10041659.g Lus10041660.g Lus10041662.g Lus10041668.g Lus10041672.g Lus10041673.g Lus10041680.g Lus10041701.g Lus10041715.g Lus10041718.g Lus10041719.g Lus10041722.g Lus10041725.g Lus10041726.g Lus10041727.g Lus10041730.g Lus10041746.g Lus10041749.g Lus10041750.g Lus10041751.g Lus10041766.g Lus10041776.g Lus10041780.g Lus10041789.g
Lus10041791.g Lus10041811.g Lus10041813.g Lus10041841.g Lus10041845.g Lus10041862.g Lus10041866.g Lus10041867.g Lus10041882.g Lus10041883.g Lus10041884.g Lus10041896.g Lus10041897.g Lus10041901.g Lus10041906.g Lus10041914.g Lus10041915.g Lus10041918.g Lus10041925.g Lus10041928.g Lus10041930.g Lus10041933.g Lus10041939.g Lus10041946.g Lus10041950.g
Lus10041966.g Lus10041968.g Lus10041974.g Lus10041981.g Lus10041983.g Lus10041985.g Lus10041987.g Lus10041992.g Lus10041994.g Lus10041995.g Lus10042003.g Lus10042004.g Lus10042009.g Lus10042019.g Lus10042021.g Lus10042030.g Lus10042031.g Lus10042037.g Lus10042039.g Lus10042042.g Lus10042043.g Lus10042058.g Lus10042067.g Lus10042069.g Lus10042071.g
Lus10042082.g Lus10042099.g Lus10042102.g Lus10042103.g Lus10042107.g Lus10042111.g Lus10042112.g Lus10042139.g Lus10042147.g Lus10042154.g Lus10042164.g Lus10042165.g Lus10042175.g Lus10042177.g Lus10042180.g Lus10042182.g Lus10042185.g Lus10042186.g Lus10042189.g Lus10042195.g Lus10042214.g Lus10042232.g Lus10042241.g Lus10042246.g Lus10042247.g
Lus10042258.g Lus10042261.g Lus10042263.g Lus10042264.g Lus10042269.g Lus10042273.g Lus10042275.g Lus10042286.g Lus10042287.g Lus10042290.g Lus10042296.g Lus10042307.g Lus10042308.g Lus10042318.g Lus10042322.g Lus10042339.g Lus10042340.g Lus10042354.g Lus10042359.g Lus10042367.g Lus10042387.g Lus10042419.g Lus10042423.g Lus10042428.g Lus10042429.g
Lus10042431.g Lus10042457.g Lus10042462.g Lus10042473.g Lus10042492.g Lus10042499.g Lus10042502.g Lus10042511.g Lus10042514.g Lus10042525.g Lus10042532.g Lus10042533.g Lus10042536.g Lus10042537.g Lus10042546.g Lus10042552.g Lus10042554.g Lus10042555.g Lus10042556.g Lus10042557.g Lus10042561.g Lus10042571.g Lus10042572.g Lus10042573.g Lus10042574.g
Lus10042575.g Lus10042584.g Lus10042588.g Lus10042589.g Lus10042614.g Lus10042621.g Lus10042645.g Lus10042650.g Lus10042663.g Lus10042672.g Lus10042683.g Lus10042685.g Lus10042688.g Lus10042698.g Lus10042702.g Lus10042704.g Lus10042707.g Lus10042711.g Lus10042713.g Lus10042728.g Lus10042732.g Lus10042740.g Lus10042745.g Lus10042746.g Lus10042748.g
Lus10042754.g Lus10042760.g Lus10042768.g Lus10042797.g Lus10042807.g Lus10042810.g Lus10042818.g Lus10042821.g Lus10042833.g Lus10042836.g Lus10042839.g Lus10042846.g Lus10042847.g Lus10042849.g Lus10042868.g Lus10042870.g Lus10042871.g Lus10042873.g Lus10042879.g Lus10042883.g Lus10042892.g Lus10042896.g Lus10042907.g Lus10042909.g Lus10042932.g
Lus10042935.g Lus10042951.g Lus10042961.g Lus10042982.g Lus10042986.g Lus10042991.g Lus10043003.g Lus10043005.g Lus10043016.g Lus10043020.g Lus10043022.g Lus10043024.g Lus10043040.g Lus10043042.g Lus10043053.g Lus10043067.g Lus10043070.g Lus10043072.g Lus10043113.g Lus10043126.g Lus10043137.g Lus10043139.g Lus10043141.g Lus10043142.g Lus10043150.g
Lus10043153.g Lus10043155.g Lus10043176.g Lus10043194.g Lus10043205.g Lus10043206.g Lus10043222.g Lus10043230.g Lus10043237.g Lus10043238.g Lus10043240.g Lus10043256.g Lus10043260.g Lus10043269.g Lus10043277.g Lus10043279.g Lus10043293.g Lus10043294.g Lus10043295.g Lus10043312.g Lus10043317.g Lus10043325.g Lus10043336.g Lus10043337.g Lus10043342.g
Lus10043344.g Lus10043354.g Lus10043360.g Lus10043378.g Lus10043382.g Lus10043389.g Lus10043402.g Lus10043405.g Lus10043408.g Lus10043415.g Lus10043421.g Lus10043430.g Lus10043434.g Lus10043445.g Lus10043446.g Lus10043447.g Lus10043458.g Lus10043464.g Lus10043468.g Lus10043471.g Lus10043475.g Lus10043479.g Lus10043484.g

Regulon: Lus10033963.g targets
